L-proline degradation into L-glutamate in Mesorhizobium prunaredense

Class: Amino-acid degradation. Proteins placed by automatic annotation (unreviewed entries).

Sub-pathway: L-glutamate from L-proline
Step 2 of 2: L-glutamate gamma-semialdehyde dehydrogenase (EC 1.2.1.88); proline dehydrogenase (EC 1.5.5.2). Genes: putA (BQ8794_120034, A0A1R3V443)
  L-glutamate 5-semialdehyde + NAD(+) + H2O = L-glutamate + NADH + 2 H(+) [RHEA:30235]
  L-proline + a quinone = (S)-1-pyrroline-5-carboxylate + a quinol + H(+) [RHEA:23784]
